414765.3 (emmamglass/ProbioticsAndWomensHealth), a genome-scale metabolic model of Vibrio cidicii: subsystems with one or two reactions
The model file names no subsystems; reactions are grouped by the subsystem or pathway that their identifiers have in BiGG, VMH, KEGG or MetaCyc, so a group may be only a fragment of its pathway.
Gene identifiers with a prefix, such as vfl:AL536_13085, appear to be sequence matches in KEGG and can belong to other species.

beta-alanine biosynthesis II
1. Propionate--Coa Ligase (rxn28089_c), EC 6.2.1.1, 6.2.1.17
   Propionate + ATP + CoA → PPi + AMP + Propionyl-CoA + H+  (cytosol)
   Genes: vfl:AL536_13085 or vvy:VV3133

enterobacterial common antigen biosynthesis
1. Udp-N-Acetyl-D-Glucosamine:Undecaprenyl-Phosphate N-Acetyl-D-Glucosamine Phosphotransferase (rxn08040_c), EC 2.7.8.33
   UDP-N-acetylglucosamine + Undecaprenylphosphate ⇌ Undecaprenyl diphospho N-acetyl-glucosamine + UMP  (cytosol)
   Genes: gur:Gura_3046

molybdenum cofactor biosynthesis
1. ATP:molybdopterin adenylyltransferase (rxn16574_c), EC 2.7.7.75
   Molybdopterin + ATP ⇌ 5'-O-{[({[(5aR,8R,9aR)-2-amino-4-oxo-6-sulfanyl-7-sulfido-3,5,5a,8,9a,10-hexahydro-4H-pyrano[3,2-g]pteridin-8-yl]methoxy}phosphinato)oxy]phosphinato}adenosine + PPi  (cytosol)
   Genes: hol:HORIV_60920 or rpne:NCTC8284_03738 or vct:JV59_27890
2. Adenylyl-Molybdopterin:Molybdate Molybdate Transferase (Amp-Forming) (rxn16583_c), EC 2.10.1.1
   Molybdate + H+ + 5'-O-{[({[(5aR,8R,9aR)-2-amino-4-oxo-6-sulfanyl-7-sulfido-3,5,5a,8,9a,10-hexahydro-4H-pyrano[3,2-g]pteridin-8-yl]methoxy}phosphinato)oxy]phosphinato}adenosine ⇌ Mo-molybdopterin + H2O + AMP  (cytosol)
   Genes: ssal:SPISAL_00235 or iva:Isova_2221 or ttp:E6P07_05175 or vvl:VV93_v1c40330 or aai:AARI_04680 or vpa:VP1496

cyanate degradation
1. Carbonic acid hydro-lyase (rxn37640_c), EC 4.2.1.1
   H+ + H2CO3 ⇌ H2O + CO2  (cytosol)
   Genes: asip:AQUSIP_11000 or alo:CRK58484 or dey:HYN24_00520 or vvl:VV93_v1c33210 or mbd:MEBOL_006903 or vqi:CCZ37_02480

Biosynthesis of type II polyketide products
1. rxn04527 (rxn04527_c)
   (S)-DNPA + 2 H+ ⇌ 5-Deoxodihydrokalafungin  (cytosol)
   Genes: sdv:BN159_2506

pyruvate fermentation to acetate and lactate I
1. Pyruvate Dehydrogenase (rxn30418_c), EC 1.2.1.-, 1.2.1.M10, 1.2.4.1
   NAD + CoA + Pyruvate ⇌ NADH + CO2 + Acetyl-CoA  (cytosol)
   Genes: van:VAA_00742 or vvl:VV93_v1c39660 or dca:Desca_0775 or vvy:VV2772 or vvu:VV2_0469 or vfl:AL536_05050 or vfl:AL536_08205

superpathway of cytosolic glycolysis (plants), pyruvate dehydrogenase and TCA cycle
1. 2-Oxoglutarate dehydrogenase complex (rxn17745_c), EC 1.2.1.M9, 1.2.4.2, 1.8.1.4
   NAD + CoA + 2-Oxoglutarate ⇌ Succinyl-CoA + NADH + CO2  (cytosol)
   Genes: van:VAA_00742 or vvy:VV1032 or vaf:D1115_11000

C5-Branched dibasic acid metabolism
1. Itaconate--CoA ligase (ADP-forming) (rxn30152_c), EC 6.2.1.5
   Itaconate + ATP + CoA ⇌ Itaconyl-CoA + ADP + Phosphate  (cytosol)
   Genes: vfl:AL536_10045 or vfl:AL536_10040

D-Alanine metabolism
1. ALAR (rxn38030_c), EC 5.1.1.1
   L-Alanine ⇌ D-Alanine  (cytosol)
   Genes: vvm:VVMO6_00335 or rrs:RoseRS_2559
2. ALAALAr (rxn38070_c), EC 6.3.2.4
   ATP + 2 D-Alanine → ADP + Phosphate + H+ + Ala-Ala  (cytosol)
   Genes: vvm:VVMO6_03772 or vta:B0565

Synthesis and degradation of ketone bodies
1. Hydroxymethylglutaryl Coenzyme A Lyase (rxn27937_c), EC 4.1.3.4
   HMG-CoA → Acetyl-CoA + Acetoacetate  (cytosol)
   Genes: vfl:AL536_05245

Caprolactam degradation
1. N-cyclohexylformamide hydro-lyase (rxn04023_c), EC 4.2.1.103
   N-Cyclohexylformamide + H+ ⇌ Cyclohexyl isocyanide + H2O  (cytosol)
   Genes: asui:ASUIS_1800 or plk:CIK06_00075 or svl:Strvi_4218
2. epsilon-Caprolactone lactonohydrolase (rxn02663_c), EC 3.1.1.-, 3.1.1.17
   2-Oxepanone + H2O → 6-Hydroxyhexanoate + H+  (cytosol)
   Genes: kphy:AOZ06_24390 or lmoi:VV02_16325 or luo:HHL09_09095 or lmoi:VV02_08280

Steroid degradation
1. Androsta-1,4-Diene-3,17-Dione,Nadh:Oxygen Oxidoreductase (9Alpha-Hydroxylating) (rxn16701_c), EC 1.14.13.142
   1,4-Androstadiene-3,17-dione + NADH + O2 + H+ → 9alpha-Hydroxyandrosta-1,4-diene-3,17-dione + H2O + NAD  (cytosol)
   Genes: psed:DM292_14720
2. 5-androstene-3,17-dione delta5-delta4-isomerase (rxn16802_c), EC 5.3.3.1
   5-Androstene-3,17-dione ⇌ Androstenedione  (cytosol)
   Genes: thu:AC731_018315

superpathway of (Kdo)2-lipid A biosynthesis
1. D-Arabinose-5-Phosphate Aldose-Ketose-Isomerase (rxn32044_c), EC 5.3.1.13
   D-Ribulose5-phosphate ⇌ D-Arabinose5-phosphate  (cytosol)
   Genes: vvm:VVMO6_02683

unsaturated, even numbered fatty acid beta-oxidation
1. Atech2 (rxn32636_c), EC 4.2.1.119, 4.2.1.17, 4.2.1.55
   3-Hydroxybutanoyl-CoA ⇌ H2O + Crotonyl-CoA  (cytosol)
   Genes: anx:ACH33_09500 or dex:HWD60_13890

Naphthalene degradation
1. Alcohol:Nad+ Oxidoreductase (rxn31891_c), EC 1.1.1.1
   (2-Naphthyl)methanol + NAD ⇌ 2-Naphthaldehyde + NADH + H+  (cytosol)
   Genes: vfl:AL536_16730 or rpb:RPB_0946 or barn:D1092_04915 or vvu:VV2_0019 or efd:EFD32_0104 or vas:GT360_17990 or vvu:VV1_3111
2. 1-Hydroxymethylnaphthalene:Nad+ Oxidoreductase (rxn04726_c), EC 1.1.1.1
   1-Naphthalenemethanol + NAD ⇌ 1-Naphthaldehyde + NADH + H+  (cytosol)
   Genes: vfl:AL536_16730 or rpb:RPB_0946 or barn:D1092_04915 or vvu:VV2_0019 or efd:EFD32_0104 or vas:GT360_17990 or vvu:VV1_3111

Retinol metabolism
1. Retinol Dehydrogenase (rxn32074_c), EC 1.1.1.1, 1.1.1.105
   Retinol + NAD ⇌ Retinal + NADH + H+  (cytosol)
   Genes: vfl:AL536_16730 or rpb:RPB_0946 or barn:D1092_04915 or efd:EFD32_0104 or vas:GT360_17990

Kdo transfer to lipid IVA III (Chlamydia)
1. Cmp-3-Deoxy-D-Manno-Oct-2-Ulosonate:(Kdo)2-Lipid Iva 3-Deoxy-D-Manno-Oct-2-Ulosonate Transferase [(2->8) Glycosidic Bond-Forming] (rxn16607_c), EC 2.4.99.14
   CMP-KDO + kdo2-lipid iva ⇌ Kdo3-lipid IVA + CMP + H+  (cytosol)
   Genes: vvl:VV93_v1c03100 or hhl:Halha_2401 or hor:Hore_18890

Glycosphingolipid biosynthesis - ganglio series
1. N-Acetyl-D-galactosaminyl-(N-acetylneuraminyl)-D-galactosyl-D- glucosylceramide N-acetylhexosaminohydrolase (rxn15478_c), EC 3.2.1.52
   GM2 + H2O ⇌ GM3 + N-Acetyl-beta-D-galactosamine  (cytosol)
   Genes: vvl:VV93_v1c24540 or amd:AMED_6675 or vvm:VVMO6_02282 or vvy:VVA1141

4-hydroxyphenylacetate degradation
1. 4-Hydroxy-2-Oxo-Heptandioate Succinate Semialdehyde-Lyase (Pyruvate-Forming) (rxn01202_c), EC 4.1.2.-, 4.1.2.52
   4-Hydroxy-2-ketopimelate ⇌ Pyruvate + 4-Oxobutanoate  (cytosol)
   Genes: rut:FIU92_20795

superpathway of seleno-compound metabolism
1. O3-Acetyl-L-serine acetate-lyase (adding hydrogen sulfide) (rxn35480_c), EC 2.5.1.47
   O-Acetyl-L-serine + Selenide ⇌ Selenocysteine + Acetate  (cytosol)
   Genes: vro:BSZ04_19445 or pfla:Pflav_073950 or vvu:VV1_3153 or thap:FNC98_15825

Penicillin and cephalosporin biosynthesis
1. rxn03327 (rxn03327_c), EC 1.21.3.1
   ACV + O2 → Isopenicillin N + 2 H2O  (cytosol)
   Genes: psuu:Psuf_059690

Ether lipid metabolism
1. Plasmanylcholine 2-acylhydrolase (rxn07264_c), EC 3.1.1.4
   1-Radyl-2-acyl-sn-glycero-3-phosphocholine + H2O ⇌ 1-Alkyl-sn-glycero-3-phosphocholine + Carboxylic acid + H+  (cytosol)
   Genes: vvu:VV1_2799
2. Plasmenylethanolamine 2-acylhydrolase (rxn07256_c), EC 3.1.1.4
   Plasmenylethanolamine + H2O ⇌ 1-Alkenylglycerophosphoethanolamine + Carboxylic acid + H+  (cytosol)
   Genes: vvu:VV1_2799

Butirosin and neomycin biosynthesis
1. FMN reductase (rxn13939_c), EC 1.5.1.-, 1.5.1.29, 1.5.1.38
   NADPH + FMN + H+ ⇌ NADP + FMNH2  (cytosol)
   Genes: vvm:VVMO6_03189 or ter:Tery_3252
2. FMNH2:NAD+ oxidoreductase (rxn03974_c), EC 1.5.1.-, 1.5.1.29, 1.5.1.39
   NAD + FMNH2 ⇌ NADH + FMN + H+  (cytosol)
   Genes: vpa:VP2995

glycerol degradation V
1. Phosphoenolpyruvate:glycerone phosphotransferase (rxn00745_c), EC 2.7.1.121
   Glycerone + Phosphoenolpyruvate → Pyruvate + Glycerone-phosphate  (cytosol)
   Genes: frn:F1C15_02330 or lne:FZC33_06400 or lxl:KDY119_01360

citrate lyase activation
1. Atp:3'-Dephospho-Coa 5-Triphosphoribosyltransferase (rxn09320_c), EC 2.4.2.52, 2.7.8.25
   ATP + Dephospho-CoA ⇌ 2'-(5''-triphosphoribosyl)-3'-dephospho-CoA + Adenine  (cytosol)
   Genes: auh:AWM75_07060

Flavone and flavonol biosynthesis
1. beta-D-glucuronoside glucuronosohydrolase (rxn15725_c), EC 3.2.1.31
   Luteolin 7-O-[beta-D-glucuronosyl-(1->2)-beta-D-glucuronide]-4'-O-beta-D- glucuronide + H2O ⇌ Luteolin 7-O-beta-D-diglucuronide + beta-D-Glucuronic acid  (cytosol)
   Genes: vaf:D1115_22265

Ethylbenzene degradation
1. R05506 (rxn33363_c), EC 2.3.1.-, 2.3.1.16
   Benzoyl acetyl-CoA + CoA ⇌ Benzoyl-CoA + Acetyl-CoA  (cytosol)
   Genes: vvy:VV0028 or vex:VEA_002856

Biosynthesis of ansamycins
1. 1-deoxy-1-imino-D-erythrose 4-phosphate synthase (rxn38499_c), EC 2.2.1.1
   Aminofructose 6-phosphate + ribose-5-phosphate ⇌ Iminoerythrose 4-phosphate + Sedoheptulose7-phosphate  (cytosol)
   Genes: vvm:VVMO6_00445

Carbon fixation pathways in prokaryotes
1. Propanoyl-Coa:Nadp+ 2-Oxidoreductase, Nucleus (rxn35427_c), EC 1.3.1.-, 1.3.1.84
   NADP + Propionyl-CoA ⇌ NADPH + H+ + Acrylyl-CoA  (cytosol)
   Genes: vpb:VPBB_0027

ribose phosphorylation
1. D-Ribose Pyranase (rxn11775_c), EC 5.-.-.-, 5.4.99.-, 5.4.99.62
   Ribose ⇌ beta-D-Ribofuranose  (cytosol)
   Genes: vpb:VPBB_A0991

lactose degradation II
1. 3-Ketolactose Hydrolase (rxn38162_c), EC 3.2.1.23
   3-Ketolactose + H2O ⇌ 3-Keto-beta-D-galactose + beta-D-Glucose  (cytosol)
   Genes: kpnk:BN49_2708

trehalose degradation I (low osmolarity)
1. R06113 (rxn15074_c), EC 3.2.1.122, 3.2.1.93
   H2O + Trehalose 6-phosphate ⇌ beta-D-Glucose + beta-D-Glucose 6-phosphate  (cytosol)
   Genes: vvy:VV0896

L-leucine degradation I
1. 2Keto-4Methyl-Pentanoate-Dehydrog-Rxn.M (rxn27534_c), EC 1.2.1.25
   NAD + CoA + 4MOP ⇌ NADH + CO2 + Isovaleryl-CoA  (cytosol)

iron reduction and absorption
1. RXN-9458.ce (rxn25583_c)
   2 Fe2+ [extracellular] ⇌ 2 Fe2+ [cytosol]

L-lysine biosynthesis I
1. L-Aspartate-4-Semialdehyde Hydro-Lyase (Adding Pyruvate And Cyclizing) (rxn01644_c), EC 4.2.1.52
   Pyruvate + L-Aspartate4-semialdehyde → Dihydrodipicolinate + 2 H2O + H+  (cytosol)

pyoverdine I biosynthesis
1. RXN-11126 (rxn21417_c)
   2 N5-formyl-N5-hydroxy-L-ornithine + L-Glutamate + L-Lysine + L-Arginine + 2 L-Serine + L-Tyrosine + 2 L-Threonine + L-2,4-Diaminobutyrate ⇌ ferribactin + 12 H2O  (cytosol)
2. rxn42091_c
   11 ATP + L-Glutamate + L-Lysine + L-Arginine + 2 L-Serine + L-Tyrosine + 2 L-Threonine + L-2,4-Diaminobutyrate + 2 N5-formyl-N5-hydroxy-L-ornithine ⇌ H2O + 11 PPi + 11 AMP + 22 H+ + ferribactin  (cytosol)